Organism: Streptomyces toyocaensis. Proteins placed by automatic annotation (unreviewed entries).

Sub-pathway: NH(3) and pyruvate from L-alanine
Step 1 of 1: alanine dehydrogenase (EC 1.4.1.1). Genes: BU52_31690 (A0A081XI52)
  L-alanine + NAD(+) + H2O = pyruvate + NH4(+) + NADH + H(+) [RHEA:18405]

Pathway: L-alanine degradation via dehydrogenase pathway (amino-acid degradation) in Streptomyces toyocaensis.
